Organism: Pseudanabaena biceps PCC 7429. Proteins placed by automatic annotation (unreviewed entries).

Sub-pathway: D-ribose 5-phosphate from D-ribulose 5-phosphate (non-oxidative stage)
Step 1 of 1: ribose-5-phosphate isomerase (EC 5.3.1.6). Genes: rpiA (Pse7429DRAFT_1970, L8N1A8)
  aldehydo-D-ribose 5-phosphate = D-ribulose 5-phosphate [RHEA:14657]

Sub-pathway: D-glyceraldehyde 3-phosphate and beta-D-fructose 6-phosphate from D-ribose 5-phosphate and D-xylulose 5-phosphate (non-oxidative stage)
Step 2 of 3: transaldolase (EC 2.2.1.2). Genes: tal (Pse7429DRAFT_4139, L8MXV6)
  D-sedoheptulose 7-phosphate + D-glyceraldehyde 3-phosphate = D-erythrose 4-phosphate + beta-D-fructose 6-phosphate [RHEA:17053]

Sub-pathway: D-ribulose 5-phosphate from D-glucose 6-phosphate (oxidative stage)
Step 1 of 3: glucose-6-phosphate dehydrogenase (NADP(+)) (EC 1.1.1.49); glucose-6-phosphate dehydrogenase [NAD(P)(+)] (EC 1.1.1.363). Genes: zwf (Pse7429DRAFT_1032, L8N0T1)
  D-glucose 6-phosphate + NADP(+) = 6-phospho-D-glucono-1,5-lactone + NADPH + H(+) [RHEA:15841]
Step 2 of 3: 6-phosphogluconolactonase (EC 3.1.1.31). Genes: pgl (Pse7429DRAFT_0950, L8N6V5)
  6-phospho-D-glucono-1,5-lactone + H2O = 6-phospho-D-gluconate + H(+) [RHEA:12556]
Step 3 of 3: phosphogluconate dehydrogenase (NADP(+)-dependent, decarboxylating) (EC 1.1.1.44). Genes: Pse7429DRAFT_2247 (L8N3N3)
  6-phospho-D-gluconate + NADP(+) = D-ribulose 5-phosphate + CO2 + NADPH [RHEA:10116]

Pathway: pentose phosphate pathway (carbohydrate degradation) in Pseudanabaena biceps PCC 7429.
